Phenylalanine metabolism - Pseudoalteromonas tetraodonis
KEGG pathway ptd00360
Organism: Pseudoalteromonas tetraodonis (Prokaryotes > Bacteria > other Gammaproteobacteria > Pseudoalteromonas)
Genes are placed on KEGG's reference pathway by orthology. The organism may not use every step.
Class: Metabolism > Amino acid metabolism

Reactions:
* Phenylpyruvate <=> L-Phenylalanine. L-Phenylalanine + 2-Oxoglutarate <=> Phenylpyruvate + L-Glutamate (R00694, EC 2.6.1.1, 2.6.1.9). Catalysed by aspartate aminotransferase: aspC (PTET_a1163); histidinol-phosphate aminotransferase: hisC (PTET_b0702).
* Phenylpyruvate => 2-Hydroxyphenylacetate. Phenylpyruvate + Oxygen <=> 2-Hydroxyphenylacetate + CO2 (R01372, EC 1.13.11.27). Catalysed by 4-hydroxyphenylpyruvate dioxygenase: hppD (PTET_a1099).
* 2-Phenylacetamide => Phenylacetic acid. 2-Phenylacetamide + H2O <=> Phenylacetic acid + Ammonia (R02540, EC 3.5.1.4). Catalysed by amidase: gatA (PTET_b0607).
* L-Phenylalanine => 2-Phenylacetamide. L-Phenylalanine + Oxygen <=> 2-Phenylacetamide + CO2 (R00698, EC 1.11.1.21). Catalysed by catalase-peroxidase: katG (PTET_a2852), katG (PTET_b0118).
* Phenethylamine <=> Phenylacetaldehyde. Phenethylamine + Oxygen + H2O <=> Phenylacetaldehyde + Ammonia + Hydrogen peroxide (R02613, EC 1.4.3.4). Catalysed by monoamine oxidase: PTET_a1979.
* L-Phenylalanine => L-Tyrosine. Tetrahydrobiopterin + L-Phenylalanine + Oxygen <=> Dihydrobiopterin + L-Tyrosine + H2O (R01795, EC 1.14.16.1). Catalysed by phenylalanine-4-hydroxylase: phhA (PTET_a2387).
